Organism: Streptococcus intermedius B196. Proteins placed by automatic annotation (unreviewed entries).

Sub-pathway: UMP from uracil
Step 1 of 1: uracil phosphoribosyltransferase (EC 2.4.2.9). Genes: upp (SIR_1226, T1ZGI0)
  UMP + diphosphate = 5-phospho-alpha-D-ribose 1-diphosphate + uracil [RHEA:13017]

Sub-pathway: UMP from uridine
Step 1 of 1: uridine/cytidine kinase (EC 2.7.1.48). Genes: udk (SIR_0633, T1ZDR0)
  cytidine + ATP = CMP + ADP + H(+) [RHEA:24674]
  uridine + ATP = UMP + ADP + H(+) [RHEA:16825]

Pathway: UMP biosynthesis via salvage pathway (pyrimidine metabolism) in Streptococcus intermedius B196.
